# Predicted complex ATE1-LINGO2-QKI
Organism: Homo sapiens
Complex Portal accession: CPX-21790

Components:
- ATE1 (Arginyl-tRNA--protein transferase 1, UniProt O95260)
- LINGO2 (Leucine-rich repeat and immunoglobulin-like domain-containing nogo receptor-interacting protein 2, UniProt Q7L985)
- QKI (KH domain-containing RNA-binding protein QKI, UniProt Q96PU8)

hu.MAP: huMAP3_04341.1
Evidence: machine learning method evidence used in automatic assertion (ECO:0008004)